MapMan bin: Nucleotide metabolism > purines > GMP biosynthesis > IMP dehydrogenase (IMPDH)
Species: Tripterygium wilfordii
Database: MapMan bin assignment (PLAZA 5.0)
Identifier: 6.1.2.2
Parent bin: Nucleotide metabolism > purines > GMP biosynthesis

Genes assigned to this bin (2):
- TWI38G1632
- TWI59G0396
